One subsystem of Gut microbiome atlas model msp_1239, a genome-scale metabolic model of unclassified Christensenellaceae-Catabacteriaceae (metagenomic species pangenome msp_1239): 7 reactions.
The model file names no subsystems; reactions are grouped by the subsystem or pathway that their identifiers have in BiGG, VMH, KEGG or MetaCyc, so a group may be only a fragment of its pathway.

1. acetaldehyde:NAD+ oxidoreductase (CoA-acetylating), EC 1.2.1.10
   NAD + CoA + Acetaldehyde => NADH + Acetyl-CoA + H+  (cytosol)

2. Succinyl-CoA:acetyl-CoA C-acyltransferase, EC 2.3.1.16, 2.3.1.174
   CoA + 3-Oxoadipyl-CoA => Acetyl-CoA + Succinyl-CoA  (cytosol)

3. D-Phenylalanine:2-oxoglutarate aminotransferase, EC 2.6.1.21
   2-Oxoglutarate + D-Phenylalanine <=> Phenylpyruvate + D-Glutamate  (cytosol)

4. Phenylglyoxylate:NAD+ oxidoreductase, EC 1.2.1.58
   NAD + CoA + Benzoylformate => NADH + CO2 + Benzoyl-CoA  (cytosol)

5. 2-phenylacetamide amidohydrolase, EC 3.5.1.4
   H2O + H+ + 2-Phenylacetamide <=> NH3 + PACT  (cytosol)

6. 3-phenylpropanoate,NADH:oxygen oxidoreductase (2,3-hydroxylating), EC 1.14.12.19, 1.14.12.-
   NADH + O2 + H+ + Phenylpropanoate => NAD + cis-3-(3-carboxyethyl)-3,5-cyclohexadiene-1,2-diol  (cytosol)

7. trans-Cinnamate,NADH:oxygen oxidoreductase (2,3-hydroxylating), EC 1.14.12.19, 1.14.12.-
   NADH + O2 + H+ + (E)-Cinnamate => NAD + cis-3-(3-Carboxyethenyl)-3,5-cyclohexadiene-1,2-diol  (cytosol)

Subsystem: Phenylalanine metabolism